FMN biosynthesis in Longibacter salinarum

Class: Cofactor biosynthesis. Proteins placed by automatic annotation (unreviewed entries).

Sub-pathway: FMN from riboflavin (ATP route)
Step 1 of 1: riboflavin kinase (EC 2.7.1.26); FAD synthase (EC 2.7.7.2). Genes: CRI94_02060 (A0A2A8D2D3)
  riboflavin + ATP = FMN + ADP + H(+) [RHEA:14357]
  FMN + ATP + H(+) = FAD + diphosphate [RHEA:17237]
